L-proline degradation into L-glutamate in Chromobacterium alticapitis

Class: Amino-acid degradation. Proteins placed by automatic annotation (unreviewed entries).

Sub-pathway: L-glutamate from L-proline
Step 2 of 2: L-glutamate gamma-semialdehyde dehydrogenase (EC 1.2.1.88); proline dehydrogenase (EC 1.5.5.2). Genes: putA (C2I19_13610, A0A2S5DEY0)
  L-glutamate 5-semialdehyde + NAD(+) + H2O = L-glutamate + NADH + 2 H(+) [RHEA:30235]
  L-proline + a quinone = (S)-1-pyrroline-5-carboxylate + a quinol + H(+) [RHEA:23784]
